Carbohydrate-active enzymes of one genome, by CAZy family (locus or protein name [GenBank protein]).
Glycoside Hydrolases (GH) in 64 proteins; GlycosylTransferases (GT) in 46 proteins; Polysaccharide Lyases (PL) in 1 proteins; Carbohydrate Esterases (CE) in 5 proteins; Carbohydrate-Binding Modules (CBM) in 12 proteins

GH1 (3): ABRP25_003345 [XGR16423.1]; ABRP25_001320 [XGR16030.1]; ABRP25_002885 [XGR16334.1]
GH2 (3): ABRP25_012220 [XGR17885.1]; ABRP25_002880 [XGR16333.1]; ABRP25_006940 [XGR17118.1]
GH3 (8): ABRP25_001800 [XGR16122.1]; ABRP25_015780 [XGR14679.1]; ABRP25_001100 [XGR15987.1]; ABRP25_019275 [XGR15359.1]; ABRP25_010105 [XGR17716.1]; ABRP25_004380 [XGR16621.1]; ABRP25_020760 [XGR15645.1]; ABRP25_019465 [XGR15397.1]
GH4 (2): ABRP25_007100 [XGR17150.1]; ABRP25_018125 (MelA) [XGR15136.1]
GH5 (1): ABRP25_020655 [XGR15624.1]
GH9 (1): ABRP25_004145 [XGR16574.1]
GH13 (5): ABRP25_002830 [XGR16323.1]; ABRP25_009120 [XGR17532.1]; ABRP25_010085 (fragment) [XGR17869.1]; ABRP25_003100 [XGR16376.1]; ABRP25_002575 (TreY) [XGR17832.1]
GH15 (2): ABRP25_017615 [XGR15035.1]; ABRP25_008310 [XGR17376.1]
GH18 (1): ABRP25_020630 [XGR15619.1]
GH20 (2): ABRP25_001120 [XGR15991.1]; ABRP25_015715 [XGR14666.1]
GH25 (1): ABRP25_012085 [XGR13980.1]
GH26 (1): ABRP25_019090 [XGR15323.1]
GH27 (1): ABRP25_002245 [XGR16208.1]
GH29 (2): ABRP25_000255 [XGR15828.1]; ABRP25_000250 [XGR17934.1]
GH33 (1): ABRP25_003505 [XGR16455.1]
GH35 (2): ABRP25_001925 [XGR16147.1]; ABRP25_015350 [XGR14596.1]
GH36 (2): ABRP25_018035 [XGR15118.1]; ABRP25_002250 [XGR16209.1]
GH38 (1): ABRP25_020660 [XGR15625.1]
GH42 (1): ABRP25_020835 [XGR15660.1]
GH43 (1): ABRP25_006965 [XGR17123.1]
GH51 (1): ABRP25_004505 [XGR16644.1]
GH54+CBM13+CBM13 (1): ABRP25_002870 [XGR16331.1]
GH63 (1): ABRP25_020825 [XGR15658.1]
GH92+CBM6+CBM6+CBM6 (1): ABRP25_018345 [XGR15179.1]
GH95 (1): ABRP25_002265 [XGR16212.1]
GH114 (1): ABRP25_013040 [XGR14158.1]
GH130 (2): ABRP25_008260 [XGR17366.1]; ABRP25_008265 [XGR17367.1]
GH154 (1): ABRP25_017550 [XGR15022.1]
GH176 (1): ABRP25_018565 [XGR15221.1]
GH184 (2): ABRP25_001430 [XGR16051.1]; ABRP25_021670 [XGR17945.1]
GHnc (2): ABRP25_002195 [XGR16198.1]; ABRP25_020410 [XGR17926.1]
GT1 (2): ABRP25_017440 [XGR15000.1]; ABRP25_014110 [XGR14357.1]
GT2 (15): ABRP25_005565 [XGR16847.1]; ABRP25_017790 [XGR15070.1]; ABRP25_005545 [XGR16844.1]; ABRP25_007650 [XGR17255.1]; ABRP25_018835 [XGR15274.1]; ABRP25_020225 [XGR15542.1]; ABRP25_008020 [XGR17325.1]; ABRP25_005560 [XGR16846.1]; ABRP25_006190 [XGR16970.1]; ABRP25_019095 [XGR17921.1]; ABRP25_015115 [XGR14550.1]; ABRP25_000830 [XGR15940.1]; ABRP25_017775 [XGR15067.1]; ABRP25_004115 [XGR16569.1]; ABRP25_005505 [XGR16836.1]
GT2+GT4 (1): ABRP25_005530 [XGR16841.1]
GT2+GTnc (1): ABRP25_005540 [XGR16843.1]
GT4 (9): ABRP25_017735 [XGR15059.1]; ABRP25_010710 [XGR13720.1]; ABRP25_005300 [XGR16795.1]; ABRP25_011415 (GlgA) [XGR13851.1]; ABRP25_017795 [XGR15071.1]; ABRP25_011380 [XGR13845.1]; ABRP25_017750 [XGR15062.1]; ABRP25_005465 [XGR16828.1]; ABRP25_014135 [XGR14361.1]
GT20 (1): ABRP25_008360 (OtsA) [XGR17386.1]
GT28 (1): ABRP25_012670 [XGR14088.1]
GT35 (1): ABRP25_009125 (GlgP) [XGR17533.1]
GT39 (1): ABRP25_014295 [XGR14393.1]
GT51 (3): ABRP25_002845 [XGR16326.1]; ABRP25_004705 [XGR16680.1]; ABRP25_006765 [XGR17083.1]
GT83 (1): ABRP25_017710 [XGR15054.1]
GT94 (1): ABRP25_017785 [XGR15069.1]
GT119 (3): ABRP25_012675 (FtsW) [XGR14089.1]; ABRP25_000130 [XGR15805.1]; ABRP25_013735 [XGR14287.1]
GTnc (4): ABRP25_005520 [XGR16839.1]; ABRP25_005525 [XGR16840.1]; ABRP25_005640 [XGR16862.1]; ABRP25_008030 [XGR17327.1]
PL33 (1): ABRP25_017540 [XGR15020.1]
CE7 (3): ABRP25_004405 [XGR16625.1]; ABRP25_003525 [XGR16458.1]; ABRP25_002235 [XGR16206.1]
CE9 (2): ABRP25_015765 (NagA) [XGR14676.1]; ABRP25_015730 (NagA) [XGR14669.1]
CBM2+CBM2+GH18 (1): ABRP25_015395 [XGR14605.1]
CBM5+GH18+CBM5+CBM5 (1): ABRP25_006195 [XGR16971.1]
CBM13 (1): ABRP25_003180 (fragment) [XGR16390.1]
CBM32+GH101+CBM32 (1): ABRP25_001900 [XGR16142.1]
CBM32+GH92+CBM32 (1): ABRP25_020135 [XGR15524.1]
CBM48+GH13 (4): ABRP25_002555 (GlgX) [XGR16270.1]; ABRP25_002570 (TreZ) [XGR16273.1]; ABRP25_009115 (GlgB) [XGR17531.1]; ABRP25_009165 (GlgX) [XGR17540.1]
CBM50+CBM50+GH184 (1): ABRP25_012740 [XGR14101.1]

Name of this entry: Leifsonia sp. WHRI 6310E.